UDP-N-acetyl-alpha-D-glucosamine biosynthesis in Sulfuracidifex metallicus DSM 6482 = JCM 9184

Class: Nucleotide-sugar biosynthesis. Proteins placed by automatic annotation (unreviewed entries).

Sub-pathway: UDP-N-acetyl-alpha-D-glucosamine from N-acetyl-alpha-D-glucosamine 1-phosphate
Step 1 of 1: UDP-N-acetylglucosamine diphosphorylase (EC 2.7.7.23); glucosamine-1-phosphate N-acetyltransferase (EC 2.3.1.157). Genes: GC250_03760 (A0A6A9QS11)
  N-acetyl-alpha-D-glucosamine 1-phosphate + UTP + H(+) = UDP-N-acetyl-alpha-D-glucosamine + diphosphate [RHEA:13509]
  alpha-D-glucosamine 1-phosphate + acetyl-CoA = N-acetyl-alpha-D-glucosamine 1-phosphate + CoA + H(+) [RHEA:13725]
